Regulon: Csa08g004720 targets
Species: Camelina sativa
Database: PlantRegMap
Method: promoter motif matches that lie in conserved elements or pass the FunTFBS conservation filter

Targets with a functional binding site (FunTFBS) (31):
Csa02g032010, Csa03g006340, Csa03g031750, Csa04g013800, Csa04g057450, Csa05g029370, Csa05g063560, Csa05g095780, Csa07g013570, Csa07g033630, Csa07g043080, Csa08g001030, Csa08g001040, Csa08g018860, Csa09g047650, Csa09g078460, Csa11g009240, Csa11g073980, Csa12g016960, Csa12g069700, Csa14g036080, Csa15g006530, Csa16g037760, Csa17g022580, Csa17g039300,
Csa17g099190, Csa17g099200, Csa18g013940, Csa19g024980, Csa20g020950, Csa20g040810
